Protein export - Candidatus Uabimicrobium amorphum
KEGG pathway uam03060
Organism: Candidatus Uabimicrobium amorphum (Prokaryotes > Bacteria > Planctomycetota > Uabimicrobium)
The steps and any description are KEGG's general ones. This genome's genes are matched to them by orthology.
Class: Genetic Information Processing > Folding, sorting and degradation

[Genes]
- UABAM_03972: protein translocase subunit SecY [K03076]
- UABAM_03942: protein translocase subunit SecE [K03073]
- UABAM_01914: hypothetical protein [K03075]
- UABAM_02674: protein translocase subunit SecDF [K03072]
- UABAM_03052: hypothetical protein [K03072]
- UABAM_04092: UPF0092 membrane protein [K03210]
- UABAM_00120: membrane protein insertase YidC [K03217]
- UABAM_01766: protein translocase subunit SecA [K03070; EC 7.4.2.8]
- UABAM_03633: protein translocase subunit SecA [K03070; EC 7.4.2.8]
- UABAM_03639: protein translocase subunit SecA [K03070; EC 7.4.2.8]
- UABAM_06162: signal recognition particle protein [K03106; EC 3.6.5.4]
- UABAM_01922: signal recognition particle receptor FtsY [K03110]
- UABAM_04548: hypothetical protein [K07342]
- UABAM_01580: Sec-independent protein translocase protein TatC [K03118]
- UABAM_05077: signal peptidase I [K03100; EC 3.4.21.89]
- UABAM_02189: signal peptidase I [K03100; EC 3.4.21.89]
- UABAM_04112: signal peptidase I [K03100; EC 3.4.21.89]
- UABAM_03572: lipoprotein signal peptidase [K03101; EC 3.4.23.36]
